Butanoate metabolism in Bacillus salacetis

Class: Lipid metabolism. Proteins placed by automatic annotation (unreviewed entries).

Other members. Genes: D3H55_06830 (A0A3A1R2M7)
